Lanosterol biosynthesis in Dicrurus megarhynchus

Class: Terpene metabolism. Proteins placed by automatic annotation (unreviewed entries).

Sub-pathway: lanosterol from farnesyl diphosphate
Step 1 of 3: squalene synthase (EC 2.5.1.21). Genes: Fdft1 (DICMEG_R06567, A0A7K9ZJ93)
  2 (2E,6E)-farnesyl diphosphate + NADPH + H(+) = squalene + 2 diphosphate + NADP(+) [RHEA:32295]
  2 (2E,6E)-farnesyl diphosphate + NADH + H(+) = squalene + 2 diphosphate + NAD(+) [RHEA:32299]
  2 (2E,6E)-farnesyl diphosphate = presqualene diphosphate + diphosphate [RHEA:22672]
  presqualene diphosphate + NADH + H(+) = squalene + diphosphate + NAD(+) [RHEA:22228]
  presqualene diphosphate + NADPH + H(+) = squalene + diphosphate + NADP(+) [RHEA:22232]
Step 2 of 3: squalene monooxygenase (EC 1.14.14.17). Genes: Sqle (DICMEG_R10248, A0A7L0A7C2)
  squalene + reduced [NADPH--hemoprotein reductase] + O2 = (S)-2,3-epoxysqualene + oxidized [NADPH--hemoprotein reductase] + H2O + H(+) [RHEA:25282]
